7,8-dihydroneopterin triphosphate biosynthesis in Paramagnetospirillum magnetotacticum MS-1

Class: Cofactor biosynthesis. Proteins placed by automatic annotation (unreviewed entries).

Sub-pathway: 7,8-dihydroneopterin triphosphate from GTP
Step 1 of 1: GTP cyclohydrolase I (EC 3.5.4.16). Genes: folE (CCC_00520, A0A0C2YCJ5)
  GTP + H2O = 7,8-dihydroneopterin 3'-triphosphate + formate + H(+) [RHEA:17473]
